Cell cycle organisation > organellar DNA replication > genome stability maintenance > regulatory factor (MSH1)
Prasinoderma coloniale, MapMan bin assignment (PLAZA 5.0)

Identifier: 13.5.8.5
Parent bin: Cell cycle organisation > organellar DNA replication > genome stability maintenance

Genes assigned to this bin (1):
- PRCOL_00002937
